Beta-alanine betaine biosynthesis

Organism: Vigna angularis
Source: Plant Reactome R-VAN-1119528; GO: amino-acid betaine biosynthetic process (GO:0006578)

Inferred computationally, by protein orthology, from the curated rice pathway; names of forms and residue numbers follow that pathway's proteins.

Parent pathway: Amino acid biosynthesis

Steps in order:

Step 1: Beta-alanine methylation
AdoMet + b-Ala -> N-methyl-beta-alanine + AdoHcy
Location: cytosol
Catalyst: LOC108333074, amine N-methyltransferase activity (EC 2.1.1.49)
Where:
  AdoMet = S-adenosyl-L-methionine zwitterion
  b-Ala = beta-alanine zwitterion
  AdoHcy = S-adenosyl-L-homocysteine zwitterion
Follows, from another pathway: Conversion of 3-aminopropionaldehyde to beta-alanine (in Beta-alanine biosynthesis I)
Followed by: step 2

Step 2: N-methyl-beta-alanine methylation
N-methyl-beta-alanine + AdoMet -> N,N-dimethyl-beta-alanine + AdoHcy
Location: cytosol
Followed by: step 3

Step 3: beta-alanine-betaine biosynthesis
N,N-dimethyl-beta-alanine + AdoMet -> beta-alanine betaine + AdoHcy
Location: cytosol

Members (1): LOC108333074